Organism: Deinococcus soli (ex Cha et al. 2016). Proteins placed by automatic annotation (unreviewed entries).

Member: beta-ketoacyl-[acyl-carrier-protein] synthase III (EC 2.3.1.180). Genes: fabH (SY84_05305, A0A0F7JK89)
  malonyl-[ACP] + acetyl-CoA + H(+) = 3-oxobutanoyl-[ACP] + CO2 + CoA [RHEA:12080]
Member: 3-oxoacyl-[acyl-carrier-protein] reductase (EC 1.1.1.100). Genes: SY84_05320 (A0A0F7JMJ9)
  a (3R)-hydroxyacyl-[ACP] + NADP(+) = a 3-oxoacyl-[ACP] + NADPH + H(+) [RHEA:17397]
Member: beta-ketoacyl-[acyl-carrier-protein] synthase I (EC 2.3.1.41); beta-ketoacyl-[acyl-carrier-protein] synthase II (EC 2.3.1.179). Genes: SY84_05330 (A0A0F7JK90)
  a fatty acyl-[ACP] + malonyl-[ACP] + H(+) = a 3-oxoacyl-[ACP] + holo-[ACP] + CO2 [RHEA:22836]
  (9Z)-hexadecenoyl-[ACP] + malonyl-[ACP] + H(+) = 3-oxo-(11Z)-octadecenoyl-[ACP] + holo-[ACP] + CO2 [RHEA:55040]
Other members. Genes: SY84_06090 (A0A0F7JPG7), acpP (J2Y00_000605, A0A0F7JQ11)

Pathway: fatty acid biosynthesis (lipid metabolism) in Deinococcus soli (ex Cha et al. 2016).
